Organism: Amborella trichopoda
Source: MapMan bin assignment (PLAZA 5.0)

Catalytic subunit alpha (2):
ATR0307G119 ATR0681G106

Subunit beta (3):
ATR1096G035, ATR0680G193, ATR0827G119

Subunit gamma (3):
ATR0561G208, ATR0568G042, ATR1120G113

Subunit betagamma (1):
ATR0706G230

MapMan bin: Multi-process regulation > SnRK1-kinase regulatory system > SnRK1 protein kinase complex
Identifier: 27.3.1
Parent bin: Multi-process regulation > SnRK1-kinase regulatory system
Child terms with annotated genes: Multi-process regulation > SnRK1-kinase regulatory system > SnRK1 protein kinase complex > catalytic subunit alpha (2); Multi-process regulation > SnRK1-kinase regulatory system > SnRK1 protein kinase complex > regulatory subunit beta (3); Multi-process regulation > SnRK1-kinase regulatory system > SnRK1 protein kinase complex > regulatory subunit gamma (3); Multi-process regulation > SnRK1-kinase regulatory system > SnRK1 protein kinase complex > regulatory subunit betagamma (1)
